L-isoleucine biosynthesis in Alteribacter lacisalsi

Class: Amino-acid biosynthesis. Proteins placed by automatic annotation (unreviewed entries).

Sub-pathway: 2-oxobutanoate from L-threonine
Step 1 of 1: threonine ammonia-lyase (EC 4.3.1.19). Genes: ilvA (CR205_00630, A0A2W0HJC7)
  L-threonine = 2-oxobutanoate + NH4(+) [RHEA:22108]

Sub-pathway: L-isoleucine from 2-oxobutanoate
Step 1 of 4: acetolactate synthase (EC 2.2.1.6). Genes: ilvB (CR205_00625, A0A2W0H873), ilvN (CR205_00620, A0A2W0HAS7)
  2 pyruvate + H(+) = (2S)-2-acetolactate + CO2 [RHEA:25249]
Step 2 of 4: ketol-acid reductoisomerase (NADP(+)) (EC 1.1.1.86); ketol-acid reductoisomerase [NAD(P)(+)] (EC 1.1.1.383). Genes: ilvC (CR205_00615, A0A2W0HJZ5)
  (2R)-2,3-dihydroxy-3-methylbutanoate + NADP(+) = (2S)-2-acetolactate + NADPH + H(+) [RHEA:22068]
  (2R,3R)-2,3-dihydroxy-3-methylpentanoate + NADP(+) = (S)-2-ethyl-2-hydroxy-3-oxobutanoate + NADPH + H(+) [RHEA:13493]
Step 3 of 4: dihydroxy-acid dehydratase (EC 4.2.1.9). Genes: ilvD (CR205_11320, A0A2W0H3C3)
  (2R)-2,3-dihydroxy-3-methylbutanoate = 3-methyl-2-oxobutanoate + H2O [RHEA:24809]
  (2R,3R)-2,3-dihydroxy-3-methylpentanoate = (S)-3-methyl-2-oxopentanoate + H2O [RHEA:27694]
Step 4 of 4: branched-chain-amino-acid transaminase (EC 2.6.1.42). Genes: ilvE (CR205_17745, A0A2W0H321)
  L-leucine + 2-oxoglutarate = 4-methyl-2-oxopentanoate + L-glutamate [RHEA:18321]
  L-isoleucine + 2-oxoglutarate = (S)-3-methyl-2-oxopentanoate + L-glutamate [RHEA:24801]
  L-valine + 2-oxoglutarate = 3-methyl-2-oxobutanoate + L-glutamate [RHEA:24813]
Step 4 of 4: branched-chain-amino-acid transaminase (EC 2.6.1.42). Genes: ilvE (CR205_03035, A0A2W0H6V6)
  L-leucine + 2-oxoglutarate = 4-methyl-2-oxopentanoate + L-glutamate [RHEA:18321]
  L-valine + 2-oxoglutarate = 3-methyl-2-oxobutanoate + L-glutamate [RHEA:24813]
  L-isoleucine + 2-oxoglutarate = (S)-3-methyl-2-oxopentanoate + L-glutamate [RHEA:24801]
